# Protein homeostasis > protein quality control > ribosome-associated chaperone activities > co-chaperone (ZRF)

Organism: Erigeron canadensis
Source: MapMan bin assignment (PLAZA 5.0)

Genes assigned to this bin (2):
- ECA240G2921
- ECA246G3634

Identifier: 19.1.2.3
Parent bin: Protein homeostasis > protein quality control > ribosome-associated chaperone activities
